# D-Amino acid metabolism - Carnobacterium sp. 17-4
KEGG pathway crn00470
Organism: Carnobacterium sp. 17-4 (Prokaryotes > Bacteria > Bacilli > Carnobacterium)
Genes are placed on KEGG's reference pathway by orthology. The organism may not use every step.
Class: Metabolism > Metabolism of other amino acids

[Reactions]
  D-Ornithine <=> 5-Amino-2-oxopentanoic acid. D-Ornithine + 2-Oxo acid <=> 5-Amino-2-oxopentanoic acid + D-Amino acid (R02459, EC 2.6.1.21). Catalysed by D-alanine transaminase: dat (CAR_c07190).
  D-Arginine <=> 5-Guanidino-2-oxopentanoate. D-Arginine + 2-Oxo acid <=> 5-Guanidino-2-oxopentanoate + D-Amino acid (R02924, EC 2.6.1.21). Catalysed by D-alanine transaminase: dat.
  L-Alanine <=> D-Alanine (R00401, EC 5.1.1.1). Catalysed by alanine racemase: alrB (CAR_c02390).
  D-Alanine <=> Pyruvate. D-Alanine + 2-Oxoglutarate <=> Pyruvate + D-Glutamate (R01148, EC 2.6.1.21). Catalysed by D-alanine transaminase: dat.
  D-Alanine => D-Alanyl-D-alanine. ATP + 2 D-Alanine <=> ADP + Orthophosphate + D-Alanyl-D-alanine (R01150, EC 6.3.2.4). Catalysed by D-alanine-D-alanine ligase: ddl (CAR_c03010).
  D-Alanine <=> Pyruvate. D-Amino acid + Pyruvate <=> 2-Oxo acid + D-Alanine (R01344, EC 2.6.1.21). Catalysed by D-alanine transaminase: dat.
  L-Aspartate <=> D-Aspartate (R00491, EC 5.1.1.13). Catalysed by aspartate racemase: racX (CAR_c05700).
  D-Glutamine => D-Glutamate. D-Glutamine + H2O <=> D-Glutamate + Ammonia (R01579, EC 3.5.1.2). Catalysed by phosphoribosylformylglycinamidine synthase subunit PurQ / glutaminase: purQ (CAR_c23820).
  D-Glutamate => UDP-N-acetylmuramoyl-L-alanyl-D-glutamate. ATP + UDP-N-acetylmuramoyl-L-alanine + D-Glutamate <=> ADP + Orthophosphate + UDP-N-acetylmuramoyl-L-alanyl-D-glutamate (R02783, EC 6.3.2.9). Catalysed by UDP-N-acetylmuramoylalanine--D-glutamate ligase: murD1 (CAR_c08010).
  L-Glutamate <=> D-Glutamate (R00260, EC 5.1.1.3). Catalysed by glutamate racemase: racE (CAR_c06240).
  D-Serine <=> Pyruvate. D-Serine <=> Pyruvate + Ammonia (R00221, EC 4.3.1.18). Catalysed by D-serine dehydratase: dsdA1 (CAR_c14010), dsdA2 (CAR_c21500).
  D-Phenylalanine <=> Phenylpyruvate. D-Phenylalanine + 2-Oxoglutarate <=> Phenylpyruvate + D-Glutamate (R01582, EC 2.6.1.21). Catalysed by D-alanine transaminase: dat.
  LL-2,6-Diaminoheptanedioate <=> meso-2,6-Diaminoheptanedioate (R02735, EC 5.1.1.7). Catalysed by diaminopimelate epimerase: dapF (CAR_c08120).
  meso-2,6-Diaminoheptanedioate => L-Lysine. meso-2,6-Diaminoheptanedioate <=> L-Lysine + CO2 (R00451, EC 4.1.1.20). Catalysed by diaminopimelate decarboxylase: lysA (CAR_c10160).
  D-Lysine => 6-Amino-2-oxohexanoate. D-Lysine + 2-Oxo acid <=> 6-Amino-2-oxohexanoate + D-Amino acid (R02851, EC 2.6.1.21). Catalysed by D-alanine transaminase: dat.
